Cytoskeleton organisation > microfilament network > actin polymerisation > Arp2/3 actin polymerization initiation complex > component ArpC3
Cucumis sativus L., MapMan bin assignment (PLAZA 5.0)

Identifier: 20.2.2.1.5
Parent bin: Cytoskeleton organisation > microfilament network > actin polymerisation > Arp2/3 actin polymerization initiation complex

Genes assigned to this bin (1):
- CsaV3_2G003270
